# Protein biosynthesis > ribosome biogenesis > large ribosomal subunit (LSU) > LSU proteome > component RPP2

Organism: Secale cereale
Source: MapMan bin assignment (PLAZA 5.0)

Genes assigned to this bin (6):
- GWHGASIY003624
- GWHGASIY006585
- GWHGASIY008794
- GWHGASIY008797
- GWHGASIY018981
- GWHGASIY037570

Identifier: 17.1.2.1.47
Parent bin: Protein biosynthesis > ribosome biogenesis > large ribosomal subunit (LSU) > LSU proteome
